NRF2 pathway
Organism: Danio rerio. WikiPathways WP2884.
This pathway was inferred from Homo sapiens pathway WP2884.gpml (WP2884_r137766) with a 83.0% conversion rate.
Classified as: nuclear factor, erythroid 2 like 2 signaling pathway; regulatory pathway

NRF2 is part of a group of transcription factors called nuclear receptors. It is activated under oxidative stress conditions and subsequently activates several antioxidative genes and proteins. 


Proteins on this pathway have targeted assays available via the CPTAC Assay Portal.

How the pathway is wired:
- Ligand leads to nfe2l2a:keap1b complex
- nfe2l2a:keap1b complex leads to Degradation
- nfe2l2a:keap1b complex leads to nfe2l2a:Ligand complex + keap1b
- nfe2l2a:Ligand complex leads to ARE (rxrab:Ligand:nfe2l2a complex)

Also drawn, without a connecting line: (ces2b, zgc:77938, cbr1, aldh3b2 (aldh3b4), CYP2A6, zgc:101858, nlgn2b, ptgr1 (ptgr1.1), nqo1, cyp4t8); (hgfb, fgf13b, epha3, tgfb1a, tgfb2, tgfa, nrg1, EGR1, EPHA2, hbegfb, tgfbr2a, pdgfbb, si:ch211-79k12.1); (ppardb, maff, mafga, nfe2l2a); (CABZ01025780.1, hsp90ab1, pgd, g6pd, hsp90aa1.2, dnajb1b, SERPINA1, sqstm1, hmox1a, HSPA1A); (gstp2 (gstp1.1), ugt5a1, mgst3a, GSTT1, GSTP1, ugt1b3, gstt2, mgst2, UGT1A3, gstm.3, GSTM4); (prdx1, GPX2, blvrb, gclc, slc7a11, txn (txnb), sod3a, gpx1a, gsr, srxn1, TXNRD1, PRDX6, ggt1l2.1, gclm, FTL, fth1b, txnrd3); (slc2a1b, slc2a11a, SLC2A13 (slc2a13a), ABCC2, abcc4, CABZ01086812.1, slc2a11b, slc2a11l, ABCC3, slc2a10, slc2a12, abcc5, slc2a5, SLC2A4, slc2a2, slc2a6, slc2a8, slc5a2, slc5a1, slc5a8l, SLC5A10, slc5a9, slc5a6a, slc5a11, slc5a12, slc5a3a, slc5a7a, slc5a8, slc5a5, slc6a2, slc6a1a, slc6a4a, slc6a11b, slc6a9, slc6a6a, SLC6A13, SLC6A14, slc6a3, SLC6A7, slc6a8, slc6a5, SLC6A16, slc6a15, slc6a18, SLC6A20, slc6a17, slc6a19b, SLC39A2, SLC39A1, slc39a4, slc39a10, slc39a9, slc39a6, SLC39A11, SLC39A12, SLC39A3, slc39a7, slc39a8, slc39a5, slc39a13, slc39a14)

Members (115): slc2a1b, ces2b, CABZ01025780.1, prdx1, gstp1.1, slc2a11a, gpx2, hgfb, ugt5a1, fgf13b, blvrb, gclc, mgst3a, slc7a11, nfe2l2a, slc2a13a, abcc2, txnb, abcc4, sod3a, CABZ01086812.1, gpx1a, zgc:77938, epha3, gsr, hsp90ab1, slc2a11b, slc2a11l, srxn1, pgd, cbr1, aldh3b4, ppardb, zgc:101858, tgfb1a, g6pd, tgfb2, abcc3, nlgn2b, ptgr1.1, ugt1b3, prdx6, hsp90aa1.2, ggt1l2.1, nqo1, dnajb1b, tgfa, gstt2, slc2a10, slc2a12, gclm, abcc5, maff, nrg1, slc2a5, mgst2, serpina1, sqstm1, egr1, slc2a2, slc2a6, slc2a8, hmox1a, mafga, hbegfb, keap1b, fth1b, tgfbr2a, pdgfbb, si:ch211-79k12.1, txnrd3, cyp4t8, rxrab, gstm.3, slc5a2, slc5a1, slc5a8l, slc5a10, slc5a9, slc5a6a, slc5a11, slc5a12, slc5a3a, slc5a7a, slc5a8, slc5a5, slc6a2, slc6a1a, slc6a4a, slc6a11b, slc6a9, slc6a6a, slc6a13, slc6a14, slc6a3, slc6a7, slc6a8, slc6a5, slc6a15, slc6a18, slc6a20, slc6a17, slc6a19b, slc39a1, slc39a4, slc39a10, slc39a9, slc39a6, SLC39A11, slc39a3, slc39a7, slc39a8, slc39a5, slc39a13, slc39a14

Compounds: Ligand (CHEBI:48705)

Diagram labels: TATA box; NRF2 target genes; Phase 1 proteins; Phase 2 proteins; Antioxidant proteins; Transcription Factors; Transport; Growth factor and receptors; Other
Literature for components:
- GPX2: PMID 15923610
- ugt5a1: PMID 21420387
- ugt1b3: PMID 21420387
- nqo1: PMID 21189866
- UGT1A3: PMID 21420387
References:
- Gadaleta RM et al. (2010) Bile acids and their nuclear receptor FXR: Relevance for hepatobiliary and gastrointestinal disease. Biochim Biophys Acta. PMID 20399894
- Hayes JD et al. (2009) NRF2 and KEAP1 mutations: permanent activation of an adaptive response in cancer. Trends Biochem Sci. PMID 19321346
- Hariparsad N et al. (2009) Identification of pregnane-X receptor target genes and coactivator and corepressor binding to promoter elements in human hepatocytes. Nucleic Acids Res. PMID 19129222
- Li AC et al. (2004) PPAR- and LXR-dependent pathways controlling lipid metabolism and the development of atherosclerosis. J Lipid Res. PMID 15489539
- Tachibana K et al. (2005) Gene expression profiling of potential peroxisome proliferator-activated receptor (PPAR) target genes in human hepatoblastoma cell lines inducibly expressing different PPAR isoforms. Nucl Recept. PMID 16197558
- Xu RX et al. (2004) A structural basis for constitutive activity in the human CAR/RXRalpha heterodimer. Mol Cell. PMID 15610735
- Vezina CM et al. (2004) Subchronic exposure to TCDD, PeCDF, PCB126, and PCB153: effect on hepatic gene expression. Environ Health Perspect. PMID 15598615
- Mimura J et al. (2003) Functional role of AhR in the expression of toxic effects by TCDD. Biochim Biophys Acta. PMID 12573486
- Handschin C et al. (2005) Regulatory network of lipid-sensing nuclear receptors: roles for CAR, PXR, LXR, and FXR. Arch Biochem Biophys. PMID 15581595
- Cai Y et al. (2002) The role of hepatocyte RXR alpha in xenobiotic-sensing nuclear receptor-mediated pathways. Eur J Pharm Sci. PMID 11803135
- Timsit YE et al. (2007) CAR and PXR: the xenobiotic-sensing receptors. Steroids. PMID 17284330
- Echchgadda I et al. (2004) Dehydroepiandrosterone sulfotransferase is a target for transcriptional induction by the vitamin D receptor. Mol Pharmacol. PMID 14978251
- Krogsdam AM et al. (2002) Nuclear receptor corepressor-dependent repression of peroxisome-proliferator-activated receptor delta-mediated transactivation. Biochem J. PMID 11903058
- Mueller M et al. (2010) Nrf2 target genes are induced under marginal selenium-deficiency. Genes Nutr. PMID 21189866
- Rowlands JC et al. (1997) Aryl hydrocarbon receptor-mediated signal transduction. Crit Rev Toxicol. PMID 9099515
- Pavek P et al. (2008) Xenobiotic-induced transcriptional regulation of xenobiotic metabolizing enzymes of the cytochrome P450 superfamily in human extrahepatic tissues. Curr Drug Metab. PMID 18288955
- Mandard S et al. (2004) Peroxisome proliferator-activated receptor alpha target genes. Cell Mol Life Sci. PMID 14999402
- Han S et al. (2009) Mechanism of vitamin D receptor inhibition of cholesterol 7alpha-hydroxylase gene transcription in human hepatocytes. Drug Metab Dispos. PMID 19106115
- Sugatani J et al. (2001) The phenobarbital response enhancer module in the human bilirubin UDP-glucuronosyltransferase UGT1A1 gene and regulation by the nuclear receptor CAR. Hepatology. PMID 11343253
- Lindsey S et al. (2011) The aryl hydrocarbon receptor (AHR) transcription factor regulates megakaryocytic polyploidization. Br J Haematol. PMID 21226706
- Koehle C et al. (2007) Coordinate regulation of Phase I and II xenobiotic metabolisms by the Ah receptor and Nrf2. Biochem Pharmacol. PMID 17266942
- Rodriguez-Sosa M et al. (2005) Over-production of IFN-gamma and IL-12 in AhR-null mice. FEBS Lett. PMID 16289099
- Willson TM et al. (2002) PXR, CAR and drug metabolism. Nat Rev Drug Discov. PMID 12120277
- Bock KW (2011) From differential induction of UDP-glucuronosyltransferases in rat liver to characterization of responsible ligand-activated transcription factors, and their multilevel crosstalk in humans. Biochem Pharmacol. PMID 21420387
- Banning A et al. (2005) The GI-GPx gene is a target for Nrf2. Mol Cell Biol. PMID 15923610
- Weiss C et al. (2008) TCDD deregulates contact inhibition in rat liver oval cells via Ah receptor, JunD and cyclin A. Oncogene. PMID 17952121
- Marchand A et al. (2005) 2,3,7,8-Tetrachlorodibenzo-p-dioxin induces insulin-like growth factor binding protein-1 gene expression and counteracts the negative effect of insulin. Mol Pharmacol. PMID 15496506
- Drocourt L et al. (2002) Expression of CYP3A4, CYP2B6, and CYP2C9 is regulated by the vitamin D receptor pathway in primary human hepatocytes. J Biol Chem. PMID 11991950
- Hockley SL et al. (2007) AHR- and DNA-damage-mediated gene expression responses induced by benzo(a)pyrene in human cell lines. Chem Res Toxicol. PMID 17944540
- Maglich JM et al. (2003) Identification of a novel human constitutive androstane receptor (CAR) agonist and its use in the identification of CAR target genes. J Biol Chem. PMID 12611900
- Hashimoto K et al. (2011) Crosstalk of thyroid hormone receptor and liver X receptor in lipid metabolism and beyond [Review]. Endocr J. PMID 21908933
- Pascussi JM et al. (2003) The expression of CYP2B6, CYP2C9 and CYP3A4 genes: a tangle of networks of nuclear and steroid receptors. Biochim Biophys Acta. PMID 12573484
- Gao H et al. (2008) Genome-wide identification of estrogen receptor alpha-binding sites in mouse liver. Mol Endocrinol. PMID 17901129
- Fijten RR et al. (2013) Pathways for ligand activated nuclear receptors to unravel the genomic responses induced by hepatotoxicants. Curr Drug Metab. PMID 24261707
- Nilsson S et al. (2011) Estrogen receptors: therapies targeted to receptor subtypes. Clin Pharmacol Ther. PMID 21124311
- Haarmann-Stemmann T et al. (2009) Growth factors, cytokines and their receptors as downstream targets of arylhydrocarbon receptor (AhR) signaling pathways. Biochem Pharmacol. PMID 18848820
- Echchgadda I et al. (2007) The xenobiotic-sensing nuclear receptors pregnane X receptor, constitutive androstane receptor, and orphan nuclear receptor hepatocyte nuclear factor 4alpha in the regulation of human steroid-/bile acid-sulfotransferase. Mol Endocrinol. PMID 17595319
- Smoak KA et al. (2004) Mechanisms of glucocorticoid receptor signaling during inflammation. Mech Ageing Dev. PMID 15541765
- Maglich JM et al. (2004) The nuclear receptor CAR is a regulator of thyroid hormone metabolism during caloric restriction. J Biol Chem. PMID 15004031
- Weiss C et al. (2005) TCDD induces c-jun expression via a novel Ah (dioxin) receptor-mediated p38-MAPK-dependent pathway. Oncogene. PMID 15897893
- Le Vee M et al. (2010) Involvement of aryl hydrocarbon receptor in basal and 2,3,7,8-tetrachlorodibenzo-p-dioxin-induced expression of target genes in primary human hepatocytes. Toxicol In Vitro. PMID 20619336
- Rochette-Egly C et al. (2009) Dynamic and combinatorial control of gene expression by nuclear retinoic acid receptors (RARs). Nucl Recept Signal. PMID 19471584
- Jeon MS et al. (2000) The murine IL-2 promoter contains distal regulatory elements responsive to the Ah receptor, a member of the evolutionarily conserved bHLH-PAS transcription factor family. J Immunol. PMID 11120824
- Wang JC et al. (2004) Chromatin immunoprecipitation (ChIP) scanning identifies primary glucocorticoid receptor target genes. Proc Natl Acad Sci U S A. PMID 15501915